Propanoyl-CoA degradation in Ascaris suum

Class: Metabolic intermediate metabolism. Proteins placed by automatic annotation (unreviewed entries).

Sub-pathway: succinyl-CoA from propanoyl-CoA
Step 1 of 3: propionyl-CoA carboxylase (EC 6.4.1.3). Genes: F1KUZ6
  propanoyl-CoA + hydrogencarbonate + ATP = (S)-methylmalonyl-CoA + ADP + phosphate + H(+) [RHEA:23720]
  butanoyl-CoA + hydrogencarbonate + ATP = (2S)-ethylmalonyl-CoA + ADP + phosphate + H(+) [RHEA:59520]
